Organism: Frankia canadensis. Proteins placed by automatic annotation (unreviewed entries).

Other members. Genes: FRACA_1880005 (A0A2I2KP32), rfbB (FRACA_30095, A0A2I2KTV6)

Pathway: UDP-alpha-D-xylose biosynthesis (nucleotide-sugar biosynthesis) in Frankia canadensis.
